A KEGG organism pathway
Organism: Apostichopus japonicus (Japanese sea cucumber) (Eukaryotes > Animals > other Deuterostomes > Echinoderms)
Projected from a reference pathway through KEGG orthologs, so not all of it need apply to this organism.
Only part of this genome's gene assignments is listed here.

Genes
139968697: S-phase kinase-associated protein 1 [K03094]
139964195: casein kinase II subunit beta [K03115]
139971211: Max protein [K04453]
139980161: CREB-binding protein-like isoform X1 [K04498; EC 2.3.1.48]
139974772: transcription factor Dp-1 [K04683]
139973204: histone deacetylase 1-like isoform X1 [K06067; EC 3.5.1.98]
139968577: ubiquitin-conjugating enzyme E2-17 kDa [K06689; EC 2.3.2.23]
139968686: ubiquitin-conjugating enzyme E2-17 kDa-like [K06689; EC 2.3.2.23]
139961242: ubiquitin carboxyl-terminal hydrolase BAP1-like [K08588; EC 3.4.19.12]
139971476: transcription factor YY [K09201]
139960631: forkhead box protein K [K09404]
139979649: UDP-N-acetylglucosamine--peptide N-acetylglucosaminyltransferase 110 kDa subunit-like isoform X1 [K09667; EC 2.4.1.255]
139981185: lysine-specific demethylase 2B-like [K10276; EC 1.14.11.27]
139982361: E3 ubiquitin-protein ligase RING2-A-like [K10695; EC 2.3.2.27]
139962956: histone-binding protein RBBP4-like [K10752]
139964555: histone-lysine N-methyltransferase EZH2-like [K11430; EC 2.1.1.356]
139959936: chromobox protein 7 [K11454]
139975764: polyhomeotic-like protein 2 [K11457]
139962555: polycomb protein SCMH1 [K11461]
139962592: polycomb protein EED [K11462]
139959455: polycomb protein SUZ12 [K11463]
139961464: YY1-associated factor 2 [K11468]
139968053: polycomb group RING finger protein 6 [K11470]
139963486: metal regulatory transcription factor 2 [K11485]
139967628: polycomb group RING finger protein 3 [K11488]
139966790: chromobox protein 3 [K11586]
139982647: DDB1- and CUL4-associated factor 7 [K11805]
139959632: ubiquitin carboxyl-terminal hydrolase 7-like [K11838; EC 3.4.19.12]
139962540: ubiquitin carboxyl-terminal hydrolase 16-like [K11844; EC 3.4.19.12]
139958415: pre-rRNA-processing protein IPI1 [K14827]
139964016: COMPASS component SWD3 [K14963]
139977406: zinc finger protein AEBP2 [K17452]

The pathway described above: Polycomb repressive complex - Apostichopus japonicus (Japanese sea cucumber)
KEGG pathway ajj03083
Class: Genetic Information Processing > Chromosome
